DNA damage response > nonhomologous end-joining (NHEJ) repair > KU-helicase-associated DNA exonuclease (WEX)
Lonicera japonica, MapMan bin assignment (PLAZA 5.0)

Identifier: 14.4.2
Parent bin: DNA damage response > nonhomologous end-joining (NHEJ) repair

Genes assigned to this bin (1):
- Lj7C491T10
